Pathway: Other types of O-glycan biosynthesis - Sturnira hondurensis
KEGG pathway shon00514
Organism: Sturnira hondurensis (Eukaryotes > Animals > Mammals > Chiroptera)
Genes are placed on KEGG's reference pathway by orthology. The organism may not use every step.
Class: Metabolism > Glycan biosynthesis and metabolism

## Reactions
- UDP-alpha-D-galactose + Procollagen 5-hydroxy-L-lysine <=> UDP + 5-(D-Galactosyloxy)-L-lysine-procollagen (R03380, EC 2.4.1.50). Catalysed by collagen beta-1,O-galactosyltransferase: COLGALT1 (118975070), COLGALT2 (118979063); lysyl hydroxylase/galactosyltransferase/glucosyltransferase: PLOD3 (118992841).
- UDP-glucose + 5-(D-Galactosyloxy)-L-lysine-procollagen <=> UDP + 1,2-D-Glucosyl-5-D-(galactosyloxy)-L-lysine-procollagen (R04491, EC 2.4.1.66). Catalysed by lysyl hydroxylase/galactosyltransferase/glucosyltransferase: PLOD3.
- UDP-N-acetyl-D-galactosamine + [Protein]-L-serine <=> UDP + Tn antigen (R05907, EC 2.4.1.41). Catalysed by polypeptide N-acetylgalactosaminyltransferase: GALNT13 (118974424), GALNT11 (118975537), GALNTL5 (118975538), GALNT6 (118976414), GALNT16 (118976807), GALNT1 (118977848), GALNT12 (118979647), GALNT17 (118984019), GALNT7 (118984301), GALNT3 (118985755), GALNT5 (118985809), GALNT10 (118986122), GALNT18 (118989749), GALNT9 (118990981), GALNT15 (118997596), GALNT4 (118999916), GALNT8 (119000018), GALNT14 (119001427), GALNT2 (119003252).
- UDP-D-galactose + Tn antigen <=> UDP + Thomsen-Friedenreich antigen (R05908, EC 2.4.1.122). Catalysed by glycoprotein-N-acetylgalactosamine 3-beta-galactosyltransferase: C1GALT1 (118987327); C1GALT1-specific chaperone 1: C1GALT1C1 (118993285), C1GALT1C1L (119001450).
- Dolichyl phosphate D-mannose + [Protein]-L-serine <=> Dolichyl phosphate + G13027 (R07620, EC 2.4.1.109). Catalysed by dolichyl-phosphate-mannose-protein mannosyltransferase: POMT2 (118976917), POMT1 (118980357).
- UDP-D-xylose + G13051 <=> UDP + G03532 (R09290, EC 2.4.2.42). Catalysed by UDP-D-xylose:beta-D-glucoside alpha-1,3-D-xylosyltransferase: GXYLT2 (118983448), GXYLT1 (118995200).
- GDP-L-fucose + [Protein]-L-serine <=> GDP + G13052 (R09295, EC 2.4.1.221). Catalysed by peptide-O-fucosyltransferase: POFUT1 (118985354), POFUT2 (119000250).
- UDP-N-acetyl-D-glucosamine + G13052 <=> UDP + G13053 (R09296, EC 2.4.1.222). Catalysed by fringe: LFNG (118995038), MFNG (119002171), RFNG (119002771).
- CMP-N-acetylneuraminate + G13054 <=> CMP + G05914 (R09297, EC 2.4.3.6). Catalysed by N-acetyllactosaminide alpha-2,3-sialyltransferase (sialyltransferase 6): ST3GAL3 (119003381).
- CMP-N-acetylneuraminate + G13054 <=> CMP + G10982 (R09298, EC 2.4.3.1). Catalysed by beta-galactoside alpha-2,6-sialyltransferase (sialyltransferase 1): ST6GAL1 (118979900); beta-galactoside alpha-2,6-sialyltransferase (sialyltransferase 2): ST6GAL2 (119003878).
- UDP-D-galactose + G13053 <=> UDP + G13054 (R09299, EC 2.4.1.-). Catalysed by beta-1,4-galactosyltransferase 1: B4GALT1 (118979827); beta-1,4-galactosyltransferase 2: B4GALT2 (119003348); beta-1,4-galactosyltransferase 3: B4GALT3 (118979093).
- UDP-N-acetyl-D-glucosamine + [Protein]-L-serine <=> UDP + G12573 (R09304, EC 2.4.1.255). Catalysed by protein O-GlcNAc transferase: OGT (118994977); EGF domain-specific O-GlcNAc transferase: EOGT (118983428).
- UDP-D-glucose + [Protein]-L-serine <=> UDP + G13051 (R09315, EC 2.4.1.376). Catalysed by EGF-domain serine glucosyl/xylosyltransferase: POGLUT1 (118986584).
- UDP-D-glucose + G13052 <=> UDP + G10981 (R09316, EC 2.4.1.-). Catalysed by UDP-glucose:O-linked fucose beta-1,3-glucosyltransferase: B3GLCT (118980511).
- UDP-D-xylose + G03532 <=> UDP + G10913 (R12637, EC 2.4.2.62). Catalysed by xylosyl alpha-1,3-xylosyltransferase: XXYLT1 (118982990).

## Other genes on the map
- POFUT3 (118993153): alpha-(1,3)-fucosyltransferase 10 [K09669; EC 2.4.1.221]
- POFUT4 (118993490): alpha-(1,3)-fucosyltransferase 11 isoform X1 [K11257; EC 2.4.1.221]
